Organism: Caldanaerovirga acetigignens. Proteins placed by automatic annotation (unreviewed entries).

Sub-pathway: alpha-ribazole from 5,6-dimethylbenzimidazole
Step 1 of 2: nicotinate-nucleotide--dimethylbenzimidazole phosphoribosyltransferase (EC 2.4.2.21). Genes: cobT (SAMN05660826_01331, A0A1M7JTE0)
  5,6-dimethylbenzimidazole + nicotinate beta-D-ribonucleotide = alpha-ribazole 5'-phosphate + nicotinate + H(+) [RHEA:11196]

Pathway: alpha-ribazole biosynthesis (nucleoside biosynthesis) in Caldanaerovirga acetigignens.
